Organism: Panicum virgatum
Source: PlantRegMap (part 6 of 12)

Genes with the motif in their promoter, continued:
Pavir.5KG154100 Pavir.5KG154600 Pavir.5KG155500 Pavir.5KG155600 Pavir.5KG156600 Pavir.5KG157000 Pavir.5KG157100 Pavir.5KG157200 Pavir.5KG157800 Pavir.5KG159000 Pavir.5KG159600 Pavir.5KG160300 Pavir.5KG160600 Pavir.5KG161000 Pavir.5KG162700 Pavir.5KG162900 Pavir.5KG163100 Pavir.5KG163200 Pavir.5KG163900 Pavir.5KG164000 Pavir.5KG164900 Pavir.5KG166600 Pavir.5KG168600 Pavir.5KG168800 Pavir.5KG168900
Pavir.5KG169200 Pavir.5KG170200 Pavir.5KG170400 Pavir.5KG172200 Pavir.5KG172300 Pavir.5KG172700 Pavir.5KG172800 Pavir.5KG173200 Pavir.5KG173400 Pavir.5KG173900 Pavir.5KG175800 Pavir.5KG176100 Pavir.5KG176300 Pavir.5KG178900 Pavir.5KG179000 Pavir.5KG179700 Pavir.5KG179800 Pavir.5KG180700 Pavir.5KG181000 Pavir.5KG181400 Pavir.5KG181500 Pavir.5KG182000 Pavir.5KG182100 Pavir.5KG183000 Pavir.5KG183300
Pavir.5KG185000 Pavir.5KG186000 Pavir.5KG186300 Pavir.5KG186600 Pavir.5KG186700 Pavir.5KG186900 Pavir.5KG187600 Pavir.5KG187800 Pavir.5KG188000 Pavir.5KG188800 Pavir.5KG189000 Pavir.5KG189700 Pavir.5KG190200 Pavir.5KG190300 Pavir.5KG192000 Pavir.5KG192100 Pavir.5KG192500 Pavir.5KG192800 Pavir.5KG193900 Pavir.5KG196600 Pavir.5KG197200 Pavir.5KG197700 Pavir.5KG197900 Pavir.5KG198300 Pavir.5KG199300
Pavir.5KG201000 Pavir.5KG202000 Pavir.5KG202400 Pavir.5KG202500 Pavir.5KG202600 Pavir.5KG203700 Pavir.5KG203800 Pavir.5KG204500 Pavir.5KG205100 Pavir.5KG205400 Pavir.5KG205700 Pavir.5KG206200 Pavir.5KG206300 Pavir.5KG206400 Pavir.5KG206500 Pavir.5KG207000 Pavir.5KG207800 Pavir.5KG208600 Pavir.5KG209400 Pavir.5KG210200 Pavir.5KG210600 Pavir.5KG210900 Pavir.5KG211500 Pavir.5KG211700 Pavir.5KG211800
Pavir.5KG212000 Pavir.5KG212200 Pavir.5KG213000 Pavir.5KG213400 Pavir.5KG213800 Pavir.5KG214700 Pavir.5KG214900 Pavir.5KG215300 Pavir.5KG215800 Pavir.5KG216700 Pavir.5KG217600 Pavir.5KG217900 Pavir.5KG218300 Pavir.5KG218900 Pavir.5KG219500 Pavir.5KG220300 Pavir.5KG220400 Pavir.5KG222100 Pavir.5KG223200 Pavir.5KG223400 Pavir.5KG224600 Pavir.5KG224900 Pavir.5KG226800 Pavir.5KG227200 Pavir.5KG227400
Pavir.5KG227500 Pavir.5KG228000 Pavir.5KG228100 Pavir.5KG228200 Pavir.5KG228500 Pavir.5KG230900 Pavir.5KG231200 Pavir.5KG232500 Pavir.5KG232900 Pavir.5KG233400 Pavir.5KG233500 Pavir.5KG234000 Pavir.5KG235700 Pavir.5KG235900 Pavir.5KG236100 Pavir.5KG238900 Pavir.5KG240400 Pavir.5KG241300 Pavir.5KG241700 Pavir.5KG241900 Pavir.5KG242000 Pavir.5KG242300 Pavir.5KG242400 Pavir.5KG243100 Pavir.5KG243900
Pavir.5KG244000 Pavir.5KG244600 Pavir.5KG244900 Pavir.5KG245200 Pavir.5KG245300 Pavir.5KG245500 Pavir.5KG245700 Pavir.5KG246400 Pavir.5KG246800 Pavir.5KG246900 Pavir.5KG247100 Pavir.5KG247700 Pavir.5KG248200 Pavir.5KG249300 Pavir.5KG249500 Pavir.5KG249800 Pavir.5KG250300 Pavir.5KG251000 Pavir.5KG253000 Pavir.5KG253300 Pavir.5KG254500 Pavir.5KG255500 Pavir.5KG256800 Pavir.5KG257100 Pavir.5KG258100
Pavir.5KG259400 Pavir.5KG260000 Pavir.5KG260900 Pavir.5KG261200 Pavir.5KG261400 Pavir.5KG264400 Pavir.5KG265000 Pavir.5KG265500 Pavir.5KG265800 Pavir.5KG266200 Pavir.5KG266800 Pavir.5KG266900 Pavir.5KG267600 Pavir.5KG269200 Pavir.5KG269700 Pavir.5KG270400 Pavir.5KG270500 Pavir.5KG271500 Pavir.5KG272400 Pavir.5KG272800 Pavir.5KG273000 Pavir.5KG274700 Pavir.5KG275500 Pavir.5KG275700 Pavir.5KG275900
Pavir.5KG276000 Pavir.5KG276300 Pavir.5KG276600 Pavir.5KG276900 Pavir.5KG277300 Pavir.5KG278400 Pavir.5KG278500 Pavir.5KG280300 Pavir.5KG280400 Pavir.5KG280500 Pavir.5KG280600 Pavir.5KG281400 Pavir.5KG281500 Pavir.5KG281600 Pavir.5KG282100 Pavir.5KG285100 Pavir.5KG285500 Pavir.5KG285900 Pavir.5KG286100 Pavir.5KG286300 Pavir.5KG286500 Pavir.5KG286900 Pavir.5KG287000 Pavir.5KG287100 Pavir.5KG287200
Pavir.5KG287600 Pavir.5KG289500 Pavir.5KG289800 Pavir.5KG290500 Pavir.5KG290600 Pavir.5KG291500 Pavir.5KG294100 Pavir.5KG294600 Pavir.5KG294700 Pavir.5KG294900 Pavir.5KG295000 Pavir.5KG295200 Pavir.5KG296300 Pavir.5KG297000 Pavir.5KG297300 Pavir.5KG298500 Pavir.5KG300100 Pavir.5KG300500 Pavir.5KG300700 Pavir.5KG301000 Pavir.5KG301400 Pavir.5KG302000 Pavir.5KG302400 Pavir.5KG302800 Pavir.5KG304100
Pavir.5KG305300 Pavir.5KG305400 Pavir.5KG305500 Pavir.5KG305800 Pavir.5KG306100 Pavir.5KG306800 Pavir.5KG307200 Pavir.5KG307800 Pavir.5KG308000 Pavir.5KG309900 Pavir.5KG311200 Pavir.5KG311400 Pavir.5KG312900 Pavir.5KG313500 Pavir.5KG313600 Pavir.5KG313700 Pavir.5KG314500 Pavir.5KG315000 Pavir.5KG315500 Pavir.5KG315600 Pavir.5KG315700 Pavir.5KG315800 Pavir.5KG316200 Pavir.5KG316800 Pavir.5KG317600
Pavir.5KG318400 Pavir.5KG319400 Pavir.5KG320400 Pavir.5KG321300 Pavir.5KG321400 Pavir.5KG322200 Pavir.5KG322600 Pavir.5KG322900 Pavir.5KG323100 Pavir.5KG323200 Pavir.5KG323700 Pavir.5KG324100 Pavir.5KG324300 Pavir.5KG324600 Pavir.5KG324700 Pavir.5KG325000 Pavir.5KG325200 Pavir.5KG325600 Pavir.5KG326000 Pavir.5KG326100 Pavir.5KG326200 Pavir.5KG326800 Pavir.5KG327200 Pavir.5KG327300 Pavir.5KG327800
Pavir.5KG327900 Pavir.5KG329000 Pavir.5KG329300 Pavir.5KG329400 Pavir.5KG329700 Pavir.5KG331000 Pavir.5KG331500 Pavir.5KG331600 Pavir.5KG333000 Pavir.5KG333200 Pavir.5KG334100 Pavir.5KG334900 Pavir.5KG335100 Pavir.5KG335200 Pavir.5KG335400 Pavir.5KG335600 Pavir.5KG336600 Pavir.5KG336700 Pavir.5KG337000 Pavir.5KG337100 Pavir.5KG338000 Pavir.5KG338100 Pavir.5KG339200 Pavir.5KG339400 Pavir.5KG339500
Pavir.5KG341500 Pavir.5KG341700 Pavir.5KG341800 Pavir.5KG341900 Pavir.5KG342300 Pavir.5KG342500 Pavir.5KG343100 Pavir.5KG343200 Pavir.5KG343400 Pavir.5KG344300 Pavir.5KG344400 Pavir.5KG344500 Pavir.5KG344800 Pavir.5KG345500 Pavir.5KG345600 Pavir.5KG346200 Pavir.5KG347000 Pavir.5KG347400 Pavir.5KG348500 Pavir.5KG350600 Pavir.5KG351000 Pavir.5KG353000 Pavir.5KG353200 Pavir.5KG353300 Pavir.5KG353800
Pavir.5KG354000 Pavir.5KG354100 Pavir.5KG354300 Pavir.5KG355300 Pavir.5KG356700 Pavir.5KG356800 Pavir.5KG358300 Pavir.5KG358600 Pavir.5KG358800 Pavir.5KG359900 Pavir.5KG361500 Pavir.5KG361700 Pavir.5KG361900 Pavir.5KG362300 Pavir.5KG362500 Pavir.5KG362900 Pavir.5KG363200 Pavir.5KG363500 Pavir.5KG364200 Pavir.5KG364300 Pavir.5KG365000 Pavir.5KG365100 Pavir.5KG366500 Pavir.5KG366600 Pavir.5KG366700
Pavir.5KG366800 Pavir.5KG368100 Pavir.5KG368500 Pavir.5KG368600 Pavir.5KG368700 Pavir.5KG369900 Pavir.5KG370300 Pavir.5KG371400 Pavir.5KG371500 Pavir.5KG371600 Pavir.5KG373300 Pavir.5KG374000 Pavir.5KG374800 Pavir.5KG375300 Pavir.5KG376000 Pavir.5KG376100 Pavir.5KG376300 Pavir.5KG376800 Pavir.5KG377100 Pavir.5KG377200 Pavir.5KG378900 Pavir.5KG380400 Pavir.5KG380500 Pavir.5KG380900 Pavir.5KG381400
Pavir.5KG381700 Pavir.5KG382900 Pavir.5KG383300 Pavir.5KG384200 Pavir.5KG385800 Pavir.5KG385900 Pavir.5KG386400 Pavir.5KG386700 Pavir.5KG386800 Pavir.5KG387200 Pavir.5KG387300 Pavir.5KG388200 Pavir.5KG388300 Pavir.5KG388800 Pavir.5KG388900 Pavir.5KG389000 Pavir.5KG389600 Pavir.5KG389700 Pavir.5KG390100 Pavir.5KG390200 Pavir.5KG390800 Pavir.5KG391600 Pavir.5KG392300 Pavir.5KG392600 Pavir.5KG393200
Pavir.5KG393400 Pavir.5KG393500 Pavir.5KG394000 Pavir.5KG394400 Pavir.5KG394500 Pavir.5KG394600 Pavir.5KG394700 Pavir.5KG395900 Pavir.5KG396800 Pavir.5KG397000 Pavir.5KG397300 Pavir.5KG398600 Pavir.5KG399500 Pavir.5KG399700 Pavir.5KG399800 Pavir.5KG399900 Pavir.5KG400500 Pavir.5KG400700 Pavir.5KG400800 Pavir.5KG403500 Pavir.5KG403900 Pavir.5KG404500 Pavir.5KG404700 Pavir.5KG405500 Pavir.5KG406700
Pavir.5KG407500 Pavir.5KG407900 Pavir.5KG408400 Pavir.5KG408900 Pavir.5KG409100 Pavir.5KG409400 Pavir.5KG409500 Pavir.5KG410400 Pavir.5KG411300 Pavir.5KG411800 Pavir.5KG411900 Pavir.5KG412300 Pavir.5KG412400 Pavir.5KG412800 Pavir.5KG413100 Pavir.5KG413900 Pavir.5KG414100 Pavir.5KG416000 Pavir.5KG416700 Pavir.5KG417000 Pavir.5KG417400 Pavir.5KG417500 Pavir.5KG418300 Pavir.5KG418400 Pavir.5KG418600
Pavir.5KG419000 Pavir.5KG419400 Pavir.5KG420800 Pavir.5KG421400 Pavir.5KG421600 Pavir.5KG421700 Pavir.5KG421900 Pavir.5KG422100 Pavir.5KG422600 Pavir.5KG422900 Pavir.5KG423000 Pavir.5KG423100 Pavir.5KG423200 Pavir.5KG423400 Pavir.5KG423600 Pavir.5KG424100 Pavir.5KG424700 Pavir.5KG425200 Pavir.5KG426100 Pavir.5KG426600 Pavir.5KG426700 Pavir.5KG426800 Pavir.5KG427300 Pavir.5KG428500 Pavir.5KG428900
Pavir.5KG430700 Pavir.5KG430900 Pavir.5KG431000 Pavir.5KG431200 Pavir.5KG431300 Pavir.5KG431800 Pavir.5KG432300 Pavir.5KG433000 Pavir.5KG433100 Pavir.5KG433600 Pavir.5KG435000 Pavir.5KG437100 Pavir.5KG437600 Pavir.5KG438400 Pavir.5KG438800 Pavir.5KG438900 Pavir.5KG439500 Pavir.5KG440500 Pavir.5KG440600 Pavir.5KG442000 Pavir.5KG442500 Pavir.5KG442900 Pavir.5KG443100 Pavir.5KG443300 Pavir.5KG443400
Pavir.5KG443500 Pavir.5KG444100 Pavir.5KG444300 Pavir.5KG444800 Pavir.5KG446200 Pavir.5KG446300 Pavir.5KG447600 Pavir.5KG447700 Pavir.5KG447800 Pavir.5KG447900 Pavir.5KG448500 Pavir.5KG449300 Pavir.5KG450200 Pavir.5KG450500 Pavir.5KG451000 Pavir.5KG451500 Pavir.5KG453500 Pavir.5KG453600 Pavir.5KG454700 Pavir.5KG455500 Pavir.5KG455900 Pavir.5KG457400 Pavir.5KG458100 Pavir.5KG458300 Pavir.5KG458500
Pavir.5KG458900 Pavir.5KG459200 Pavir.5KG459400 Pavir.5KG459700 Pavir.5KG459900 Pavir.5KG460000 Pavir.5KG460100 Pavir.5KG460300 Pavir.5KG461700 Pavir.5KG461900 Pavir.5KG462800 Pavir.5KG463000 Pavir.5KG463300 Pavir.5KG463400 Pavir.5KG464100 Pavir.5KG464400 Pavir.5KG465300 Pavir.5KG465900 Pavir.5KG466700 Pavir.5KG467200 Pavir.5KG467900 Pavir.5KG469000 Pavir.5KG469800 Pavir.5KG470500 Pavir.5KG471200
Pavir.5KG472200 Pavir.5KG473500 Pavir.5KG473900 Pavir.5KG474100 Pavir.5KG474300 Pavir.5KG474500 Pavir.5KG475100 Pavir.5KG475200 Pavir.5KG475400 Pavir.5KG476100 Pavir.5KG476200 Pavir.5KG478600 Pavir.5KG479500 Pavir.5KG480100 Pavir.5KG480400 Pavir.5KG481200 Pavir.5KG481800 Pavir.5KG482000 Pavir.5KG482100 Pavir.5KG482200 Pavir.5KG482300 Pavir.5KG483400 Pavir.5KG484100 Pavir.5KG484700 Pavir.5KG484800
Pavir.5KG485000 Pavir.5KG485200 Pavir.5KG486200 Pavir.5KG486300 Pavir.5KG486700 Pavir.5KG486900 Pavir.5KG487200 Pavir.5KG487500 Pavir.5KG487900 Pavir.5KG488800 Pavir.5KG489800 Pavir.5KG490000 Pavir.5KG490200 Pavir.5KG490400 Pavir.5KG490600 Pavir.5KG490700 Pavir.5KG491000 Pavir.5KG491300 Pavir.5KG491800 Pavir.5KG491900 Pavir.5KG492400 Pavir.5KG492800 Pavir.5KG493000 Pavir.5KG494400 Pavir.5KG494500
Pavir.5KG496300 Pavir.5KG496600 Pavir.5KG497100 Pavir.5KG497200 Pavir.5KG497500 Pavir.5KG497700 Pavir.5KG498300 Pavir.5KG498500 Pavir.5KG499100 Pavir.5KG499300 Pavir.5KG499800 Pavir.5KG500100 Pavir.5KG500600 Pavir.5KG500700 Pavir.5KG500800 Pavir.5KG501100 Pavir.5KG501500 Pavir.5KG502000 Pavir.5KG502500 Pavir.5KG502800 Pavir.5KG503100 Pavir.5KG505700 Pavir.5KG506200 Pavir.5KG506700 Pavir.5KG507000
Pavir.5KG507100 Pavir.5KG507200 Pavir.5KG507300 Pavir.5KG507700 Pavir.5KG508400 Pavir.5KG508600 Pavir.5KG508700 Pavir.5KG509200 Pavir.5KG509500 Pavir.5KG510400 Pavir.5KG510700 Pavir.5KG513100 Pavir.5KG514100 Pavir.5KG514300 Pavir.5KG514400 Pavir.5KG514800 Pavir.5KG515100 Pavir.5KG516800 Pavir.5KG517100 Pavir.5KG517700 Pavir.5KG517900 Pavir.5KG518400 Pavir.5KG520000 Pavir.5KG520200 Pavir.5KG521600
Pavir.5KG521800 Pavir.5KG522100 Pavir.5KG522800 Pavir.5KG524800 Pavir.5KG524900 Pavir.5KG525000 Pavir.5KG525700 Pavir.5KG526300 Pavir.5KG526800 Pavir.5KG527100 Pavir.5KG528100 Pavir.5KG528300 Pavir.5KG530100 Pavir.5KG530600 Pavir.5KG530700 Pavir.5KG531200 Pavir.5KG531300 Pavir.5KG531600 Pavir.5KG531800 Pavir.5KG533100 Pavir.5KG533900 Pavir.5KG534100 Pavir.5KG534500 Pavir.5KG534700 Pavir.5KG534900
Pavir.5KG535000 Pavir.5KG535500 Pavir.5KG536100 Pavir.5KG536900 Pavir.5KG537000 Pavir.5KG537200 Pavir.5KG537300 Pavir.5KG537400 Pavir.5KG537700 Pavir.5KG537900 Pavir.5KG538000 Pavir.5KG538200 Pavir.5KG538300 Pavir.5KG538500 Pavir.5KG538700 Pavir.5KG539500 Pavir.5KG539700 Pavir.5KG540400 Pavir.5KG540700 Pavir.5KG540900 Pavir.5KG541200 Pavir.5KG541500 Pavir.5KG541600 Pavir.5KG542200 Pavir.5KG542300
Pavir.5KG543200 Pavir.5KG543300 Pavir.5KG543400 Pavir.5KG543700 Pavir.5KG544600 Pavir.5KG544800 Pavir.5KG544900 Pavir.5KG545900 Pavir.5KG546000 Pavir.5KG546100 Pavir.5KG547400 Pavir.5KG547600 Pavir.5KG547700 Pavir.5KG547800 Pavir.5KG550100 Pavir.5KG551100 Pavir.5KG551600 Pavir.5KG553400 Pavir.5KG553500 Pavir.5KG554900 Pavir.5KG555000 Pavir.5KG555300 Pavir.5KG555500 Pavir.5KG556300 Pavir.5KG556400
Pavir.5KG556700 Pavir.5KG556800 Pavir.5KG556900 Pavir.5KG557400 Pavir.5KG557600 Pavir.5KG557700 Pavir.5KG558300 Pavir.5KG558400 Pavir.5KG559300 Pavir.5KG559900 Pavir.5KG560000 Pavir.5KG562300 Pavir.5KG562700 Pavir.5KG562800 Pavir.5KG563200 Pavir.5KG564500 Pavir.5KG564700 Pavir.5KG565300 Pavir.5KG565600 Pavir.5KG566300 Pavir.5KG567900 Pavir.5KG568100 Pavir.5KG569300 Pavir.5KG569400 Pavir.5KG569800
Pavir.5KG570000 Pavir.5KG570600 Pavir.5KG570700 Pavir.5KG571100 Pavir.5KG572000 Pavir.5KG572700 Pavir.5KG573700 Pavir.5KG574200 Pavir.5KG575900 Pavir.5KG576400 Pavir.5KG577500 Pavir.5KG577700 Pavir.5KG577800 Pavir.5KG578300 Pavir.5KG579100 Pavir.5KG581100 Pavir.5KG581600 Pavir.5KG581700 Pavir.5KG582100 Pavir.5KG582400 Pavir.5KG582500 Pavir.5KG582600 Pavir.5KG583200 Pavir.5KG583300 Pavir.5KG583600
Pavir.5KG583900 Pavir.5KG584400 Pavir.5KG584600 Pavir.5KG584700 Pavir.5KG584800 Pavir.5KG585700 Pavir.5KG586300 Pavir.5KG586400 Pavir.5KG588100 Pavir.5KG588200 Pavir.5KG588600 Pavir.5KG589000 Pavir.5KG589100 Pavir.5KG589600 Pavir.5KG589700 Pavir.5KG590400 Pavir.5KG590500 Pavir.5KG591200 Pavir.5KG592100 Pavir.5KG592900 Pavir.5KG593000 Pavir.5KG593500 Pavir.5KG593600 Pavir.5KG593800 Pavir.5KG594200
Pavir.5KG594300 Pavir.5KG594400 Pavir.5KG595800 Pavir.5KG596500 Pavir.5KG596600 Pavir.5KG598400 Pavir.5KG600200 Pavir.5KG600300 Pavir.5KG600600 Pavir.5KG600700 Pavir.5KG600900 Pavir.5KG601400 Pavir.5KG601500 Pavir.5KG602800 Pavir.5KG603000 Pavir.5KG603100 Pavir.5KG604000 Pavir.5KG604200 Pavir.5KG605400 Pavir.5KG605700 Pavir.5KG605900 Pavir.5KG606000 Pavir.5KG607100 Pavir.5KG607300 Pavir.5KG608800
Pavir.5KG609000 Pavir.5KG610100 Pavir.5KG612200 Pavir.5KG612500 Pavir.5KG613500 Pavir.5KG613600 Pavir.5KG613800 Pavir.5KG614800 Pavir.5KG614900 Pavir.5KG616200 Pavir.5KG616700 Pavir.5KG617300 Pavir.5KG619400 Pavir.5KG620100 Pavir.5KG620300 Pavir.5KG620900 Pavir.5KG621100 Pavir.5KG622600 Pavir.5KG622700 Pavir.5KG623100 Pavir.5KG623200 Pavir.5KG624500 Pavir.5KG624600 Pavir.5KG625800 Pavir.5KG626400
Pavir.5KG626600 Pavir.5KG627300 Pavir.5KG627500 Pavir.5KG627700 Pavir.5KG628100 Pavir.5KG629000 Pavir.5KG629200 Pavir.5KG629700 Pavir.5KG630900 Pavir.5KG631500 Pavir.5KG632000 Pavir.5KG632500 Pavir.5KG633000 Pavir.5KG633100 Pavir.5KG633300 Pavir.5KG633800 Pavir.5KG634000 Pavir.5KG634200 Pavir.5KG635600 Pavir.5KG636600 Pavir.5KG636900 Pavir.5KG637400 Pavir.5KG639200 Pavir.5KG639300 Pavir.5KG640600
Pavir.5KG641000 Pavir.5KG641300 Pavir.5KG642500 Pavir.5KG643600 Pavir.5KG643700 Pavir.5KG644500 Pavir.5KG644800 Pavir.5KG645000 Pavir.5KG645200 Pavir.5KG647700 Pavir.5KG647900 Pavir.5KG648300 Pavir.5KG648600 Pavir.5KG649000 Pavir.5KG649200 Pavir.5KG649400 Pavir.5KG650100 Pavir.5KG650600 Pavir.5KG650800 Pavir.5KG652000 Pavir.5KG652100 Pavir.5KG652500 Pavir.5KG652700 Pavir.5KG652800 Pavir.5KG653300
Pavir.5KG653400 Pavir.5KG653800 Pavir.5KG654100 Pavir.5KG654300 Pavir.5KG655800 Pavir.5KG656600 Pavir.5KG657300 Pavir.5KG657400 Pavir.5KG658300 Pavir.5KG658600 Pavir.5KG659100 Pavir.5KG661300 Pavir.5KG661400 Pavir.5KG661700 Pavir.5KG662100 Pavir.5KG662700 Pavir.5KG663400 Pavir.5KG663500 Pavir.5KG663800 Pavir.5KG664000 Pavir.5KG664200 Pavir.5KG664400 Pavir.5KG664700 Pavir.5KG666100 Pavir.5KG666200
Pavir.5KG666400 Pavir.5KG666600 Pavir.5KG666700 Pavir.5KG667000 Pavir.5KG667600 Pavir.5KG668700 Pavir.5KG669300 Pavir.5KG669400 Pavir.5KG669900 Pavir.5KG670200 Pavir.5KG670300 Pavir.5KG670500 Pavir.5KG670900 Pavir.5KG671000 Pavir.5KG671100 Pavir.5KG671200 Pavir.5KG673000 Pavir.5KG673400 Pavir.5KG674100 Pavir.5KG674700 Pavir.5KG675000 Pavir.5KG675500 Pavir.5KG676600 Pavir.5KG677100 Pavir.5KG677600
Pavir.5KG677900 Pavir.5KG678500 Pavir.5KG679600 Pavir.5KG680100 Pavir.5KG680300 Pavir.5KG680400 Pavir.5KG681000 Pavir.5KG681300 Pavir.5KG681600 Pavir.5KG682100 Pavir.5KG682400 Pavir.5KG684000 Pavir.5KG684200 Pavir.5KG684600 Pavir.5KG686900 Pavir.5KG688300 Pavir.5KG688800 Pavir.5KG689200 Pavir.5KG690300 Pavir.5KG690900 Pavir.5KG692300 Pavir.5KG694000 Pavir.5KG694600 Pavir.5KG695100 Pavir.5KG695200
Pavir.5KG695500 Pavir.5KG695900 Pavir.5KG696200 Pavir.5KG696600 Pavir.5KG696900 Pavir.5KG698000 Pavir.5KG698400 Pavir.5KG699200 Pavir.5KG699300 Pavir.5KG699600 Pavir.5KG699800 Pavir.5KG701500 Pavir.5KG701800 Pavir.5KG701900 Pavir.5KG702000 Pavir.5KG702200 Pavir.5KG702400 Pavir.5KG702500 Pavir.5KG702800 Pavir.5KG702900 Pavir.5KG703000 Pavir.5KG703400 Pavir.5KG703600 Pavir.5KG704700 Pavir.5KG705100
Pavir.5KG705200 Pavir.5KG705300 Pavir.5KG706500 Pavir.5KG706800 Pavir.5KG706900 Pavir.5KG707700 Pavir.5KG708200 Pavir.5KG708500 Pavir.5KG708600 Pavir.5KG709900 Pavir.5KG710000 Pavir.5KG710300 Pavir.5KG710400 Pavir.5KG710700 Pavir.5KG711200 Pavir.5KG711300 Pavir.5KG711400 Pavir.5KG711800 Pavir.5KG712200 Pavir.5KG713200 Pavir.5KG713300 Pavir.5KG713800 Pavir.5KG714500 Pavir.5KG714600 Pavir.5KG714900
Pavir.5KG715000 Pavir.5KG715300 Pavir.5KG716100 Pavir.5KG718200 Pavir.5KG718500 Pavir.5KG718600 Pavir.5KG718700 Pavir.5KG718800 Pavir.5KG719100 Pavir.5KG719700 Pavir.5KG721600 Pavir.5KG722100 Pavir.5KG722300 Pavir.5KG722400 Pavir.5KG722600 Pavir.5KG722700 Pavir.5KG723100 Pavir.5KG723200 Pavir.5KG723400 Pavir.5KG723700 Pavir.5KG723800 Pavir.5KG723900 Pavir.5KG724200 Pavir.5KG724500 Pavir.5KG724700
Pavir.5KG725000 Pavir.5KG725400 Pavir.5KG725900 Pavir.5KG726200 Pavir.5KG728100 Pavir.5KG728500 Pavir.5KG728900 Pavir.5KG729200 Pavir.5KG729300 Pavir.5KG729400 Pavir.5KG730100 Pavir.5KG730800 Pavir.5KG731000 Pavir.5KG731300 Pavir.5KG731500 Pavir.5KG731700 Pavir.5KG731900 Pavir.5KG732000 Pavir.5KG732500 Pavir.5KG732900 Pavir.5KG733100 Pavir.5KG734500 Pavir.5KG734600 Pavir.5KG735000 Pavir.5KG735300
Pavir.5KG735900 Pavir.5KG736300 Pavir.5KG737100 Pavir.5KG737500 Pavir.5KG738100 Pavir.5KG738400 Pavir.5KG739800 Pavir.5KG740000 Pavir.5KG740500 Pavir.5KG741200 Pavir.5KG741500 Pavir.5KG741600 Pavir.5KG741900 Pavir.5KG742800 Pavir.5KG743300 Pavir.5KG743500 Pavir.5KG744300 Pavir.5KG745200 Pavir.5KG745800 Pavir.5KG746400 Pavir.5KG748700 Pavir.5KG749800 Pavir.5KG750000 Pavir.5KG750400 Pavir.5KG752100
Pavir.5KG753700 Pavir.5KG753800 Pavir.5KG754700 Pavir.5KG756700 Pavir.5KG757100 Pavir.5KG757200 Pavir.5KG760200 Pavir.5KG761500 Pavir.5KG761800 Pavir.5KG762700 Pavir.5KG763000 Pavir.5KG763100 Pavir.5KG763200 Pavir.5KG763300 Pavir.5KG763400 Pavir.5KG763500 Pavir.5KG764000 Pavir.5KG764300 Pavir.5KG764500 Pavir.5KG768100 Pavir.5KG768700 Pavir.5KG770400 Pavir.5KG771000 Pavir.5KG771100 Pavir.5KG771800
Pavir.5KG771900 Pavir.5KG773100 Pavir.5KG773200 Pavir.5KG773600 Pavir.5KG774700 Pavir.5KG775200 Pavir.5KG776300 Pavir.5KG777100 Pavir.5KG777300 Pavir.5KG778000 Pavir.5KG778500 Pavir.5KG779400 Pavir.5KG780900 Pavir.5KG781100 Pavir.5KG781200 Pavir.5KG781800 Pavir.5NG000200 Pavir.5NG000400 Pavir.5NG000500 Pavir.5NG001100 Pavir.5NG002000 Pavir.5NG002100 Pavir.5NG002500 Pavir.5NG002800 Pavir.5NG005100
Pavir.5NG005500 Pavir.5NG007600 Pavir.5NG007700 Pavir.5NG007800 Pavir.5NG008200 Pavir.5NG009400 Pavir.5NG009500 Pavir.5NG010700 Pavir.5NG011000 Pavir.5NG012500 Pavir.5NG012800 Pavir.5NG013200 Pavir.5NG013600 Pavir.5NG013900 Pavir.5NG014000 Pavir.5NG014500 Pavir.5NG015400 Pavir.5NG015800 Pavir.5NG016000 Pavir.5NG016800 Pavir.5NG018400 Pavir.5NG018800 Pavir.5NG019200 Pavir.5NG019300 Pavir.5NG019400
Pavir.5NG020400 Pavir.5NG020900 Pavir.5NG021000 Pavir.5NG021400 Pavir.5NG021600 Pavir.5NG022000 Pavir.5NG022300 Pavir.5NG022400 Pavir.5NG022800 Pavir.5NG023500 Pavir.5NG024200 Pavir.5NG024500 Pavir.5NG024700 Pavir.5NG025100 Pavir.5NG026100 Pavir.5NG026800 Pavir.5NG027100 Pavir.5NG027200 Pavir.5NG027600 Pavir.5NG027900 Pavir.5NG028100 Pavir.5NG028700 Pavir.5NG028800 Pavir.5NG029700 Pavir.5NG030200
Pavir.5NG030300 Pavir.5NG031700 Pavir.5NG031800 Pavir.5NG032100 Pavir.5NG032200 Pavir.5NG032400 Pavir.5NG033100 Pavir.5NG033500 Pavir.5NG034100 Pavir.5NG035100 Pavir.5NG035200 Pavir.5NG035300 Pavir.5NG035600 Pavir.5NG035800 Pavir.5NG036200 Pavir.5NG036300 Pavir.5NG036600 Pavir.5NG037200 Pavir.5NG038600 Pavir.5NG038800 Pavir.5NG039100 Pavir.5NG040300 Pavir.5NG040700 Pavir.5NG042000 Pavir.5NG042700
Pavir.5NG042800 Pavir.5NG042900 Pavir.5NG043300 Pavir.5NG043700 Pavir.5NG043900 Pavir.5NG044100 Pavir.5NG044800 Pavir.5NG045400 Pavir.5NG045900 Pavir.5NG046300 Pavir.5NG046400 Pavir.5NG047300 Pavir.5NG048400 Pavir.5NG048700 Pavir.5NG048800 Pavir.5NG049300 Pavir.5NG049600 Pavir.5NG050100 Pavir.5NG050800 Pavir.5NG051200 Pavir.5NG051500 Pavir.5NG051600 Pavir.5NG051800 Pavir.5NG052500 Pavir.5NG053400
Pavir.5NG053500 Pavir.5NG053900 Pavir.5NG054300 Pavir.5NG055200 Pavir.5NG056000 Pavir.5NG056100 Pavir.5NG056900 Pavir.5NG057300 Pavir.5NG060400 Pavir.5NG060800 Pavir.5NG061500 Pavir.5NG062300 Pavir.5NG062400 Pavir.5NG062700 Pavir.5NG063000 Pavir.5NG063400 Pavir.5NG063800 Pavir.5NG064900 Pavir.5NG065100 Pavir.5NG065400 Pavir.5NG066000 Pavir.5NG067400 Pavir.5NG067500 Pavir.5NG067700 Pavir.5NG067900
Pavir.5NG068400 Pavir.5NG069100 Pavir.5NG069200 Pavir.5NG069500 Pavir.5NG070100 Pavir.5NG070600 Pavir.5NG071200 Pavir.5NG071300 Pavir.5NG071600 Pavir.5NG071700 Pavir.5NG072300 Pavir.5NG072500 Pavir.5NG074000 Pavir.5NG074500 Pavir.5NG074700 Pavir.5NG075500 Pavir.5NG076200 Pavir.5NG077100 Pavir.5NG077700 Pavir.5NG077900 Pavir.5NG078200 Pavir.5NG079300 Pavir.5NG079400 Pavir.5NG079500 Pavir.5NG079700
Pavir.5NG079900 Pavir.5NG080400 Pavir.5NG080700 Pavir.5NG080900 Pavir.5NG081300 Pavir.5NG082400 Pavir.5NG082500 Pavir.5NG082900 Pavir.5NG084600 Pavir.5NG084900 Pavir.5NG085200 Pavir.5NG086200 Pavir.5NG086300 Pavir.5NG086600 Pavir.5NG086700 Pavir.5NG087300 Pavir.5NG087600 Pavir.5NG088400 Pavir.5NG088600 Pavir.5NG088800 Pavir.5NG089600 Pavir.5NG090700 Pavir.5NG091300 Pavir.5NG091500 Pavir.5NG091600
Pavir.5NG092400 Pavir.5NG092900 Pavir.5NG093100 Pavir.5NG093300 Pavir.5NG093500 Pavir.5NG094900 Pavir.5NG095000 Pavir.5NG095400 Pavir.5NG095500 Pavir.5NG096800 Pavir.5NG098800 Pavir.5NG100300 Pavir.5NG101000 Pavir.5NG101200 Pavir.5NG101400 Pavir.5NG101600 Pavir.5NG101800 Pavir.5NG102500 Pavir.5NG102700 Pavir.5NG103500 Pavir.5NG105200 Pavir.5NG105700 Pavir.5NG105800 Pavir.5NG106300 Pavir.5NG106800
Pavir.5NG107800 Pavir.5NG108100 Pavir.5NG108700 Pavir.5NG108800 Pavir.5NG108900 Pavir.5NG109700 Pavir.5NG110000 Pavir.5NG110400 Pavir.5NG110500 Pavir.5NG110600 Pavir.5NG110800 Pavir.5NG111000 Pavir.5NG111700 Pavir.5NG111800 Pavir.5NG112000 Pavir.5NG112100 Pavir.5NG112200 Pavir.5NG112600 Pavir.5NG112700 Pavir.5NG113000 Pavir.5NG113600 Pavir.5NG113800 Pavir.5NG114400 Pavir.5NG114500 Pavir.5NG114600
Pavir.5NG114700 Pavir.5NG115000 Pavir.5NG115100 Pavir.5NG115300 Pavir.5NG116200 Pavir.5NG116600 Pavir.5NG116700 Pavir.5NG116800 Pavir.5NG117100 Pavir.5NG118000 Pavir.5NG119300 Pavir.5NG119600 Pavir.5NG120300 Pavir.5NG122700 Pavir.5NG123000 Pavir.5NG123400 Pavir.5NG123500 Pavir.5NG123800 Pavir.5NG124100 Pavir.5NG124200 Pavir.5NG124500 Pavir.5NG124900 Pavir.5NG126000 Pavir.5NG126500 Pavir.5NG127800
Pavir.5NG128200 Pavir.5NG129000 Pavir.5NG129500 Pavir.5NG129700 Pavir.5NG130900 Pavir.5NG132000 Pavir.5NG132100 Pavir.5NG132200 Pavir.5NG132300 Pavir.5NG134700 Pavir.5NG135100 Pavir.5NG135400 Pavir.5NG135500 Pavir.5NG135600 Pavir.5NG136800 Pavir.5NG139300 Pavir.5NG140400 Pavir.5NG140500 Pavir.5NG140600 Pavir.5NG142100 Pavir.5NG142600 Pavir.5NG143700 Pavir.5NG143800 Pavir.5NG145300 Pavir.5NG145400
Pavir.5NG145700 Pavir.5NG145800 Pavir.5NG146100 Pavir.5NG147600 Pavir.5NG147700 Pavir.5NG147800 Pavir.5NG148600 Pavir.5NG149000 Pavir.5NG149300 Pavir.5NG149900 Pavir.5NG150200 Pavir.5NG150300 Pavir.5NG150400 Pavir.5NG151400 Pavir.5NG153400 Pavir.5NG153700 Pavir.5NG154100 Pavir.5NG154300 Pavir.5NG154500 Pavir.5NG154800 Pavir.5NG154900 Pavir.5NG155300 Pavir.5NG155500 Pavir.5NG155700 Pavir.5NG155900
Pavir.5NG156000 Pavir.5NG156400 Pavir.5NG156800 Pavir.5NG157000 Pavir.5NG157200 Pavir.5NG157500 Pavir.5NG159400 Pavir.5NG159500 Pavir.5NG160300 Pavir.5NG160900 Pavir.5NG161000 Pavir.5NG161700 Pavir.5NG161800 Pavir.5NG162700 Pavir.5NG164100 Pavir.5NG164500 Pavir.5NG164700 Pavir.5NG165100 Pavir.5NG165400 Pavir.5NG166200 Pavir.5NG166300 Pavir.5NG166500 Pavir.5NG166800 Pavir.5NG167400 Pavir.5NG168000
Pavir.5NG168200 Pavir.5NG168300 Pavir.5NG169000 Pavir.5NG169100 Pavir.5NG169500 Pavir.5NG169600 Pavir.5NG170200 Pavir.5NG170500 Pavir.5NG171300 Pavir.5NG171400 Pavir.5NG171600 Pavir.5NG172300 Pavir.5NG172400 Pavir.5NG172600 Pavir.5NG173100 Pavir.5NG173200 Pavir.5NG173400 Pavir.5NG173600 Pavir.5NG175600 Pavir.5NG175700 Pavir.5NG176100 Pavir.5NG176300 Pavir.5NG176400 Pavir.5NG176900 Pavir.5NG178300
Pavir.5NG178900 Pavir.5NG179800 Pavir.5NG180500 Pavir.5NG181300 Pavir.5NG182200 Pavir.5NG182600 Pavir.5NG182800 Pavir.5NG182900 Pavir.5NG184100 Pavir.5NG184200 Pavir.5NG184600 Pavir.5NG184700 Pavir.5NG184900 Pavir.5NG186000 Pavir.5NG186300 Pavir.5NG186700 Pavir.5NG187800 Pavir.5NG188000 Pavir.5NG188700 Pavir.5NG188900 Pavir.5NG189500 Pavir.5NG190100 Pavir.5NG191300 Pavir.5NG191500 Pavir.5NG191600
Pavir.5NG192900 Pavir.5NG193100 Pavir.5NG193900 Pavir.5NG194100 Pavir.5NG194200 Pavir.5NG194300 Pavir.5NG194800 Pavir.5NG195100 Pavir.5NG195500 Pavir.5NG195600 Pavir.5NG195900 Pavir.5NG196200 Pavir.5NG196500 Pavir.5NG196900 Pavir.5NG198000 Pavir.5NG198200 Pavir.5NG198800 Pavir.5NG199100 Pavir.5NG200500 Pavir.5NG200700 Pavir.5NG201000 Pavir.5NG201300 Pavir.5NG201500 Pavir.5NG202000 Pavir.5NG202500
Pavir.5NG202800 Pavir.5NG203100 Pavir.5NG204800 Pavir.5NG205400 Pavir.5NG205500 Pavir.5NG205800 Pavir.5NG206000 Pavir.5NG206800 Pavir.5NG206900 Pavir.5NG207700 Pavir.5NG208300 Pavir.5NG208900 Pavir.5NG209900 Pavir.5NG210500 Pavir.5NG210600 Pavir.5NG210800 Pavir.5NG211200 Pavir.5NG211600 Pavir.5NG212900 Pavir.5NG213700 Pavir.5NG213900 Pavir.5NG214600 Pavir.5NG215000 Pavir.5NG216200 Pavir.5NG217200
Pavir.5NG217400 Pavir.5NG217700 Pavir.5NG220000 Pavir.5NG220200 Pavir.5NG220300 Pavir.5NG220400 Pavir.5NG221400 Pavir.5NG222600 Pavir.5NG223500 Pavir.5NG223700 Pavir.5NG223800 Pavir.5NG223900 Pavir.5NG225600 Pavir.5NG226200 Pavir.5NG226300 Pavir.5NG226400 Pavir.5NG226900 Pavir.5NG227500 Pavir.5NG227900 Pavir.5NG228400 Pavir.5NG229000 Pavir.5NG229200 Pavir.5NG229300 Pavir.5NG229600 Pavir.5NG229800

Regulon: Pavir.1NG506500 targets
